One subsystem of EMBL GEMs Pontibacillus halophilus JSM 076056 DSM 19796, a genome-scale metabolic model of Pontibacillus halophilus JSM 076056 DSM 19796: 20 reactions and 32 genes.
The model file names no subsystems; reactions are grouped by the subsystem or pathway that their identifiers have in BiGG, VMH, KEGG or MetaCyc, so a group may be only a fragment of its pathway.

1. Alcohol dehydrogenase (ethanol, NADP), EC 1.1.1.1, 1.1.1.184, 1.1.1.2
   Ethanol + NADP+ <=> Acetaldehyde + H+ + NADPH  (cytosol)
   Genes: WP_026799334.1 or WP_026800957.1

2. Enolase, EC 4.2.1.11
   D-Glycerate 2-phosphate <=> H2O + Phosphoenolpyruvate  (cytosol)
   Genes: WP_026799964.1

3. Pyruvate kinase, EC 2.7.1.40
   ADP + H+ + Phosphoenolpyruvate => ATP + Pyruvate  (cytosol)
   Genes: WP_026801942.1

4. L-lactate dehydrogenase, EC 1.1.1.27
   L-Lactate + NAD+ <=> H+ + NADH + Pyruvate  (cytosol)
   Genes: WP_026799171.1 or WP_081658278.1

5. Pyruvate dehydrogenase, EC 2.3.1.12
   CoA + NAD+ + Pyruvate => Acetyl-CoA + CO2 + NADH  (cytosol)
   Genes: (WP_026800737.1 and WP_026800738.1 and WP_026800739.1) or (WP_026800736.1 and WP_026800737.1 and WP_026800738.1 and WP_026800739.1)

6. Glycine-cleavage complex, EC 1.8.1.4
   NAD+ + Dihydrolipolprotein => H+ + NADH + Lipoylprotein  (cytosol)
   Genes: WP_026800739.1 or WP_026801263.1

7. Hexokinase (D-glucose:ATP), EC 2.7.1.2
   ATP + D-Glucose => ADP + D-Glucose 6-phosphate + H+  (cytosol)
   Genes: WP_026798915.1 or WP_026801029.1

8. Glucose-6-phosphate isomerase, EC 5.3.1.9
   D-Glucose 6-phosphate <=> D-Fructose 6-phosphate  (cytosol)
   Genes: WP_026801389.1

9. Phosphofructokinase, EC 2.7.1.11
   ATP + D-Fructose 6-phosphate => ADP + D-Fructose 1,6-bisphosphate + H+  (cytosol)
   Genes: WP_026800518.1 or WP_026801941.1

10. Fructose-bisphosphate aldolase, EC 4.1.2.13
   D-Fructose 1,6-bisphosphate <=> Dihydroxyacetone phosphate + Glyceraldehyde 3-phosphate  (cytosol)
   Genes: WP_026799034.1 or WP_026801782.1

11. Triose-phosphate isomerase, EC 5.3.1.1
   Dihydroxyacetone phosphate <=> Glyceraldehyde 3-phosphate  (cytosol)
   Genes: WP_026799966.1

12. Glyceraldehyde-3-phosphate dehydrogenase, EC 1.2.1.59
   Glyceraldehyde 3-phosphate + NAD+ + Phosphate <=> 3-Phospho-D-glyceroyl phosphate + H+ + NADH  (cytosol)
   Genes: WP_026799968.1

13. Glyceraldehyde-3-phosphate dehydrogenase (NAD(P)+) (phosphorylating), EC 1.2.1.59
   3-Phospho-D-glyceroyl phosphate + H+ + NADPH => Glyceraldehyde 3-phosphate + NADP+ + Phosphate  (cytosol)
   Genes: WP_026801959.1

14. Fructose-bisphosphatase, EC 3.1.3.11
   D-Fructose 1,6-bisphosphate + H2O => D-Fructose 6-phosphate + Phosphate  (cytosol)
   Genes: WP_026799031.1 or WP_026801353.1

15. Phosphoglycerate mutase, EC 5.4.2.12
   D-Glycerate 2-phosphate <=> 3-Phospho-D-glycerate  (cytosol)
   Genes: WP_026800228.1 or WP_036769084.1

16. 1,4-alpha-glucan branching enzyme (glycogen -> bglycogen), EC 2.4.1.18
   Glycogen => Branching glycogen  (cytosol)
   Genes: WP_026800722.1

17. Glycogen phosphorylase, EC 2.4.1.1
   Branching glycogen + Phosphate => D-Glucose 1-phosphate  (cytosol)

18. Glucose-1-phosphate adenylyltransferase, EC 2.7.7.27
   ATP + D-Glucose 1-phosphate + H+ => ADPglucose + Diphosphate  (cytosol)
   Genes: WP_026798952.1 or WP_026800723.1 or WP_026800724.1

19. Glycogen synthase (ADPGlc), EC 2.4.1.21
   ADPglucose => ADP + Glycogen + H+  (cytosol)
   Genes: WP_026799494.1 or WP_026800725.1

20. Glycogen phosphorylase
   Glycogen + Phosphate => D-Glucose 1-phosphate  (cytosol)
   Genes: WP_026800030.1 or WP_026800722.1

Subsystem: Glycolysis / Gluconeogenesis